L-tryptophan degradation via kynurenine pathway in Mangrovibacillus cuniculi

Class: Amino-acid degradation. Proteins placed by automatic annotation (unreviewed entries).

Sub-pathway: L-kynurenine from L-tryptophan
Step 2 of 2: arylformamidase (EC 3.5.1.9). Genes: kynB (G8O30_03620, A0A7S8C9Y1)
  N-formyl-L-kynurenine + H2O = L-kynurenine + formate + H(+) [RHEA:13009]
